Organism: Faecalibacterium prausnitzii A2165, genome GCF_002734145.1 (Clostridia); 5 of 9 orthologous groups of one pathway present.

- NadB, Aspartate oxidase (COG0029; EC 1.4.3.16): CG447_RS05635 (WP_005935834.1, 517 aa)
- PncB, Nicotinate phosphoribosyltransferase (COG1488; EC 6.3.4.21): CG447_RS01555 (WP_005932825.1, 505 aa)
- NadD, Nicotinate mononucleotide adenylyltransferase (COG1057; EC 2.7.7.18): CG447_RS05145 (WP_005932886.1, 228 aa)
- NadE, NAD+ synthase (COG0171; EC 6.3.1.5): CG447_RS13190 (WP_005931030.1, 644 aa)
- PncC, Nicotinamide mononucleotide deamidase (COG1546; EC 3.5.1.42): CG447_RS05055 (WP_005932915.1, 299 aa), CG447_RS05060 (WP_005932914.1, 439 aa)
Not found in this genome: NadA (COG0379), NadC (COG0157), NadR (COG1056), NadR3 (COG3172)

Pathway or system: NAD biosynthesis.
